Selenocysteinyl-tRNA(Sec) biosynthesis in Rhizobium vallis

Class: Aminoacyl-tRNA biosynthesis. Proteins placed by automatic annotation (unreviewed entries).

Sub-pathway: L-seryl-tRNA(Sec) from L-serine and tRNA(Sec)
Step 1 of 1: serine--tRNA ligase (EC 6.1.1.11). Genes: serS (EFQ99_10395, A0A3S0RA54)
  tRNA(Sec) + L-serine + ATP = L-seryl-tRNA(Sec) + AMP + diphosphate + H(+) [RHEA:42580]
  tRNA(Ser) + L-serine + ATP = L-seryl-tRNA(Ser) + AMP + diphosphate + H(+) [RHEA:12292]
